# Predicted complex APOF-GALNT4-PIANP
Organism: Homo sapiens
Complex Portal accession: CPX-22715

Components:
1. APOF (Apolipoprotein F, UniProt Q13790)
2. PIANP (PILR alpha-associated neural protein, UniProt Q8IYJ0)
3. GALNT4 (Polypeptide N-acetylgalactosaminyltransferase 4, UniProt Q8N4A0)

hu.MAP: huMAP3_06642.1
Evidence: machine learning method evidence used in automatic assertion (ECO:0008004)